# Lipid metabolism > lipid degradation > fatty acid degradation > alternative beta-oxidation > monofunctionial hydroxyacyl-CoA dehydrogenase

Organism: Beta vulgaris
Source: MapMan bin assignment (PLAZA 5.0)

Genes assigned to this bin (1):
- EL10Ac3g06663

Identifier: 5.7.3.3.2
Parent bin: Lipid metabolism > lipid degradation > fatty acid degradation > alternative beta-oxidation
